Glycogen biosynthesis in Planctomyces bekefii

Class: Glycan biosynthesis. Proteins placed by automatic annotation (unreviewed entries).

Other members. Genes: glgB (E3A20_17820, A0A5C6M2U7)
